Leading strand synthesis

Organism: Sorghum bicolor
Source: Plant Reactome R-SBI-9675815

Inferred computationally, by protein orthology, from the curated rice pathway; names of forms and residue numbers follow that pathway's proteins.

Parent pathway: DNA strand Elongation

Steps in order:

Reaction 1: Binding of RFC
Inputs: RNA primer:origin duplex:DNA primer + RFC heteropentamer
Outputs: RFC heteropentamer:RNA primer:DNA primer:origin duplex
Compartment: nucleoplasm
Where:
  RNA primer:origin duplex:DNA primer = complex of DNA primer, RNA primer:origin duplex:DNA polymerase alpha:primase complex
  RNA primer:origin duplex:DNA polymerase alpha:primase complex = complex of RNA primer, origin of replication, DNA polymerase alpha:primase
  DNA polymerase alpha:primase = complex of LOC8062384, LOC8061510, LOC8070825, Ghost homologue of POLA4
  RFC heteropentamer = complex of Homologues of RFC1, Homologues of RFC2, LOC8078394, LOC8057601, LOC110434126
  Homologues of RFC1 = any of LOC8054977, LOC8071946
  Homologues of RFC2 = any of LOC8076299, LOC8059801
  RFC heteropentamer:RNA primer:DNA primer:origin duplex = complex of RFC heteropentamer, RNA primer:origin duplex:DNA primer
Follows, from another pathway: Synthesis of 20 nucelotide primer at origin (in DNA replication Initiation)
Followed by: step 2

Reaction 2: Formation of sliding clamp
Inputs: RFC heteropentamer:RNA primer:DNA primer:origin duplex + PCNA homotrimer + ATP
Outputs: ADP + RFC heteropentamer:RNA primer:DNA primer:origin duplex:PCNA homotrimer
Compartment: nucleoplasm
Where:
  PCNA homotrimer = complex of 3 LOC8056408
  RFC heteropentamer:RNA primer:DNA primer:origin duplex:PCNA homotrimer = complex of RFC heteropentamer, RNA primer:origin duplex:DNA primer, PCNA homotrimer
Followed by: step 3

Reaction 3: Dissociation of RFC after sliding clamp formation
Inputs: RFC heteropentamer:RNA primer:DNA primer:origin duplex:PCNA homotrimer
Outputs: RFC heteropentamer + RNA primer:DNA primer:origin duplex:PCNA homotrimer
Compartment: nucleoplasm
Where:
  RNA primer:DNA primer:origin duplex:PCNA homotrimer = complex of RNA primer:origin duplex:DNA primer, PCNA homotrimer
Followed by: step 4

Reaction 4: Formation of Processive complex
Inputs: RNA primer:DNA primer:origin duplex:PCNA homotrimer + DNA polymerase delta tetramer
Outputs: Processive complex
Compartment: nucleoplasm
Where:
  DNA polymerase delta tetramer = complex of Homologues of POLD1, LOC8061443, LOC8080502, Ghost homologue of POLD4
  Homologues of POLD1 = any of LOC8072800, LOC8074668
  Processive complex = complex of DNA polymerase delta tetramer, RNA primer:DNA primer:origin duplex:PCNA homotrimer
Leads on, in another pathway, to: Formation of Okazaki fragments (in Lagging strand synthesis)

Participating genes (15): LOC110434126, LOC8054977, LOC8056408, LOC8057601, LOC8059801, LOC8061443, LOC8061510, LOC8062384, LOC8070825, LOC8071946, LOC8072800, LOC8074668, LOC8076299, LOC8078394, LOC8080502